Organism: Brassica napus
Source: MapMan bin assignment (PLAZA 5.0)

Component EXO70 (75):
A01p06690, A01p42300, A02p02290, A02p06920, A02p07700, A02p11880, A02p36650, A03p05830, A03p06340, A03p11510, A03p35930, A03p46720, A04p04740, A04p21740, A04p30520, A05p07000, A05p07010, A05p07020, A05p19480, A05p35350, A05p39510, A06p02350, A06p04910, A06p39880, A07p19130,
A07p30210, A08p01240, A08p18570, A09p48150, A10p05550, A10p08310, A10p16960, A10p24420, A10p25070, A10p32500, C01p07460, C02p01130, C02p06510, C02p12220, C02p13350, C02p19850, C02p26640, C02p55610, C03p06930, C03p07310, C03p13330, C03p14350, C03p43570, C03p87860, C03p91960,
C04p08330, C04p08380, C04p08390, C04p08400, C04p08420, C04p22450, C04p37250, C04p57850, C04p67280, C05p05100, C05p05800, C05p53540, C05p58530, C06p06760, C06p06810, C06p13170, C06p34960, C07p38270, C07p44770, C08p30400, C09p39060, C09p52210, C09p63140, C09p63960, C09p73320

Component SEC3 (2):
C06p01990, A10p06300

Component SEC5 (5):
C06p31780, A02p20930, A07p28340, A02p20920, C02p34110

Component SEC6 (4):
A07p30580, A07p37970, C06p35360, C06p45890

Component SEC8 (5):
A01p41880, A03p36500, A05p38770, C03p44100, C05p57780

Component SEC10 (4):
A03p05590, A10p25450, C03p06540, C09p64520

Component SEC15 (6):
A09p49510, C02p38860, A02p24620, C08p31910, A09p01820, C09p01870

Component EXO84 (7):
A02p12910, A08p34140, C09p38690, A10p08690, A08p34010, C08p13450, C08p13650

MapMan bin: Vesicle trafficking > exocytic trafficking > Exocyst complex
Identifier: 22.5.1
Parent bin: Vesicle trafficking > exocytic trafficking
Child terms with annotated genes: Vesicle trafficking > exocytic trafficking > Exocyst complex > component EXO70 (75); Vesicle trafficking > exocytic trafficking > Exocyst complex > component SEC3 (2); Vesicle trafficking > exocytic trafficking > Exocyst complex > component SEC5 (5); Vesicle trafficking > exocytic trafficking > Exocyst complex > component SEC6 (4); Vesicle trafficking > exocytic trafficking > Exocyst complex > component SEC8 (5); Vesicle trafficking > exocytic trafficking > Exocyst complex > component SEC10 (4); Vesicle trafficking > exocytic trafficking > Exocyst complex > component SEC15 (6); Vesicle trafficking > exocytic trafficking > Exocyst complex > component EXO84 (7)
